Dimethylallyl diphosphate biosynthesis in Oxalobacter paraformigenes

Class: Isoprenoid biosynthesis. Proteins placed by automatic annotation (unreviewed entries).

Sub-pathway: dimethylallyl diphosphate from (2E)-4-hydroxy-3-methylbutenyl diphosphate
Step 1 of 1: 4-hydroxy-3-methylbut-2-enyl diphosphate reductase (EC 1.17.7.4). Genes: ispH (OFAG_00158, C3X1B9)
  dimethylallyl diphosphate + 2 oxidized [2Fe-2S]-[ferredoxin] + H2O = (2E)-4-hydroxy-3-methylbut-2-enyl diphosphate + 2 reduced [2Fe-2S]-[ferredoxin] + 2 H(+) [RHEA:24825]
  isopentenyl diphosphate + 2 oxidized [2Fe-2S]-[ferredoxin] + H2O = (2E)-4-hydroxy-3-methylbut-2-enyl diphosphate + 2 reduced [2Fe-2S]-[ferredoxin] + 2 H(+) [RHEA:24488]
